Glycosylphosphatidylinositol-anchor biosynthesis in Streptomyces rubrolavendulae

Class: Glycolipid biosynthesis. Proteins placed by automatic annotation (unreviewed entries).

Other members. Genes: A4G23_03677 (A0A1D8G5R8), A4G23_05465 (A0A1D8GAU5)
